Organism: Roseofilum reptotaenium AO1-A. Proteins placed by automatic annotation (unreviewed entries).

Sub-pathway: L-serine from 3-phospho-D-glycerate
Step 1 of 3: phosphoglycerate dehydrogenase (EC 1.1.1.95); 2-oxoglutarate reductase (EC 1.1.1.399). Genes: BI308_11610 (A0A1L9QS16)
  (2R)-3-phosphoglycerate + NAD(+) = 3-phosphooxypyruvate + NADH + H(+) [RHEA:12641]
  (R)-2-hydroxyglutarate + NAD(+) = 2-oxoglutarate + NADH + H(+) [RHEA:49612]

Pathway: L-serine biosynthesis (amino-acid biosynthesis) in Roseofilum reptotaenium AO1-A.
